Thiamine metabolism in Nocardioides sp. JS614
Subsystem of KBase model GCF_000015265.1, a genome-scale metabolic model of Nocardioides sp. JS614. It holds 6 reactions and 5 genes.
The model file names no subsystems; reactions are grouped by the subsystem or pathway that their identifiers have in BiGG, VMH, KEGG or MetaCyc, so a group may be only a fragment of its pathway.

1. ATP:4-amino-5-hydroxymethyl-2-methylpyrimidine 5-phosphotransferase (rxn02484_c0), EC 2.7.1.49
   ATP + Toxopyrimidine <=> ADP + H+ + 4-Amino-5-phosphomethyl-2-methylpyrimidine  (cytosol)
   Genes: NOCA_RS18705

2. ATP:4-amino-2-methyl-5-phosphomethylpyrimidine phosphotransferase (rxn03108_c0), EC 2.7.4.7
   ATP + H+ + 4-Amino-5-phosphomethyl-2-methylpyrimidine <=> ADP + 4-Amino-2-methyl-5-diphosphomethylpyrimidine  (cytosol)
   Genes: NOCA_RS18705

3. 2-methyl-4-amino-5-hydroxymethylpyrimidine-diphosphate:4-methyl-5-(2-phosphoethyl)-thiazole 2-methyl-4-aminopyridine-5-methenyltransferase (rxn02305_c0), EC 2.5.1.3
   4-Methyl-5--2-phosphoethyl-thiazole + 4-Amino-2-methyl-5-diphosphomethylpyrimidine <=> PPi + Thiamine phosphate  (cytosol)
   Genes: NOCA_RS18730

4. ATP:thiamin-phosphate phosphotransferase (rxn00438_c0), EC 2.7.4.16
   ATP + H+ + Thiamine phosphate <=> ADP + TPP  (cytosol)
   Genes: NOCA_RS18125

5. glycine oxidase (rxn07295_c0), EC 1.4.3.19
   Glycine => 3 H+ + Iminoglycine  (cytosol)
   Genes: NOCA_RS18725

6. 1-Deoxy-D-xylulose-5-phosphate pyruvate-lyase (carboxylating) (rxn03909_c0), EC 2.2.1.7
   Pyruvate + H+ + Glyceraldehyde3-phosphate => CO2 + 1-deoxy-D-xylulose5-phosphate  (cytosol)
   Genes: NOCA_RS15960